A KEGG organism pathway
Organism: Candidatus Sulfuricurvum sp. RIFRC-1 (Prokaryotes > Bacteria > Campylobacterota > Sulfuricurvum)
The steps and any description are KEGG's general ones. This genome's genes are matched to them by orthology.

[Reactions]
* L-Glutamate => L-Glutamyl 5-phosphate. ATP + L-Glutamate <=> ADP + L-Glutamyl 5-phosphate (R00239, EC 2.7.2.11). Catalysed by glutamate 5-kinase: B649_08340.
* L-Glutamyl 5-phosphate => L-Glutamate 5-semialdehyde. L-Glutamate 5-semialdehyde + Orthophosphate + NADP+ <=> L-Glutamyl 5-phosphate + NADPH + H+ (R03313, EC 1.2.1.41). Catalysed by glutamate-5-semialdehyde dehydrogenase: proA (B649_01765).

The pathway described above: Carbapenem biosynthesis - Candidatus Sulfuricurvum sp. RIFRC-1
KEGG pathway sulr00332
Class: Metabolism > Biosynthesis of other secondary metabolites
